phycourobilin biosynthesis in Halopteris paniculata
Subsystem of phaeogem Halopteris paniculata, a genome-scale metabolic model of Halopteris paniculata. It holds 4 reactions and 4 genes.

1. RXN-17523
   protoheme + 3 dioxygen + 6 a reduced ferredoxin [iron-sulfur] cluster + 8 H+ -> (Z,Z)-biliverdin-IX α + Fe2+ + carbon monoxide + 6 an oxidized ferredoxin [iron-sulfur] cluster + 3 H2O  (cytosol)
   Genes: H_paniculata_contig21476_5654_1

2. 15,16-dihydrobiliverdin:ferredoxin oxidoreductase
   2 a reduced ferredoxin [iron-sulfur] cluster + (Z,Z)-biliverdin-IX α + 2 H+ -> 15,16-dihydrobiliverdin + 2 an oxidized ferredoxin [iron-sulfur] cluster  (cytosol)
   Genes: (H_paniculata_contig898_16832_1) or (H_paniculata_contig845_16446_1)

3. (3Z)-phycoerythrobilin:ferredoxin oxidoreductase
   15,16-dihydrobiliverdin + 2 a reduced ferredoxin [iron-sulfur] cluster + 2 H+ -> (3Z)-phycoerythrobilin + 2 an oxidized ferredoxin [iron-sulfur] cluster  (cytosol)
   Genes: H_paniculata_contig2864_7808_1

4. RXN-15985
   (3Z)-phycoerythrobilin -> (3E)-phycoerythrobilin  (cytosol)